L-proline degradation into L-glutamate in Micromonospora pattaloongensis

Class: Amino-acid degradation. Proteins placed by automatic annotation (unreviewed entries).

Sub-pathway: L-glutamate from L-proline
Step 1 of 2: proline dehydrogenase (EC 1.5.5.2). Genes: SAMN05444365_101558 (A0A1H3GTR7), SAMN05444365_109153 (A0A1H3RY78)
  L-proline + a quinone = (S)-1-pyrroline-5-carboxylate + a quinol + H(+) [RHEA:23784]
Step 2 of 2: L-glutamate gamma-semialdehyde dehydrogenase (EC 1.2.1.88). Genes: SAMN05444365_103198 (A0A1H3M350), SAMN05444365_109152 (A0A1H3RXB4)
  L-glutamate 5-semialdehyde + NAD(+) + H2O = L-glutamate + NADH + 2 H(+) [RHEA:30235]
